Pathway: Hedgehog signaling pathway - fly - Muntiacus reevesi (Reeves' muntjac)
KEGG pathway mree04341
Organism: Muntiacus reevesi (Reeves' muntjac) (Eukaryotes > Animals > Mammals > Artiodactyla)
The steps and any description are KEGG's general ones. This genome's genes are matched to them by orthology.
Class: Environmental Information Processing > Signal transduction

Hedgehog (Hh) signaling plays essential roles in embryonic development and adult tissue homeostasis. It is first elucidated by genetic studies in Drosophila and the core of the Hh signaling pathway is conserved in evolution. The Hh signaling components include an important complex composed of Cos2, Fu, SuFu and Ci. In the absence of Hh, Ptc inhibits Smo and the complex promotes the formation of the Ci's repressor form CiR. In the presentation of Hh, binding Hh to Ptc relieves Smo repression, which results in Ci's activation and then the increased transcription of Hh target genes in the nucleus.

Interactions and regulation (reference wiring, genes placed by orthology)
- PTCH1 inhibits SMO.
- SMURF2/SMURF1 activates PTCH1.
- STK36 inhibits SUFU.
- GRK4/GRK6/GRK5 activates SMO by phosphorylation.
- PRKACB/PRKACA activates SMO by phosphorylation.
- CSNK1G3 group (CSNK1G3, CSNK1G2, CSNK1G1, CSNK1E) activates SMO by phosphorylation.

Genes
- GSK3B (136173713): glycogen synthase kinase 3 beta [K03083; EC 2.7.11.26]
- SKP1 (136167844): S-phase kinase-associated protein 1 [K03094]
- CUL1 (136170823): cullin 1 [K03347]
- FBXW11 (136146321): F-box and WD-40 domain protein 1/11 [K03362]
- BTRC (136160068): F-box and WD-40 domain protein 1/11 [K03362]
- RBX1 (136174393): E3 ubiquitin-protein ligase RBX1 [K03868; EC 2.3.2.32]
- CUL3 (136164869): cullin 3 [K03869]
- PRKACB (136149744): protein kinase A [K04345; EC 2.7.11.11]
- PRKACA (136155647): protein kinase A [K04345; EC 2.7.11.11]
- BMP4 (136171949): bone morphogenetic protein 4 [K04662]
- SMURF2 (136148900): E3 ubiquitin ligase SMURF1/2 [K04678; EC 2.3.2.26]
- SMURF1 (136160319): E3 ubiquitin ligase SMURF1/2 [K04678; EC 2.3.2.26]
- PTCH1 (136176535): patched 1 [K06225]
- SMO (136170510): smoothened [K06226]
- STK36 (136164908): fused [K06228; EC 2.7.11.1]
- SUFU (136160087): suppressor of fused [K06229]
- GRK4 (136152963): G protein-coupled receptor kinase [K08291; EC 2.7.11.16]
- GRK6 (136155989): G protein-coupled receptor kinase [K08291; EC 2.7.11.16]
- GRK5 (136160164): G protein-coupled receptor kinase [K08291; EC 2.7.11.16]
- CSNK1G3 (136155951): casein kinase 1, gamma [K08958; EC 2.7.11.1]
- CSNK1G2 (136156100): casein kinase 1, gamma [K08958; EC 2.7.11.1]
- CSNK1G1 (136172449): casein kinase 1, gamma [K08958; EC 2.7.11.1]
- CSNK1E (136173998): casein kinase 1, epsilon [K08960; EC 2.7.11.1]
- EN1 (136163396): homeobox protein engrailed [K09319]
- SPOP (136149300): speckle-type POZ protein [K10523]
- SPOPL (136165284): speckle-type POZ protein [K10523]
- HHAT (136168606): protein-cysteine N-palmitoyltransferase HHAT [K24678; EC 2.3.1.-]
- DISP1 (136170009): protein dispatched 1 [K24680]
